Organism: Homo sapiens
Modification: phosphorylation
Evidence: text mining, prediction, high-throughput screens or automatic expansion of pathway diagrams; not curated as such by hand; the effect may be indirect

Proteins and sites reported downstream:
1. CYP3A4: Ser420 [RLIMS-P; PMID 19095658]
2. ELK1: Ser383 [NCI-PID]; Ser389 [NCI-PID]
3. ITK: Tyr512 [NCI-PID; PMID 7561053]
4. KIT: Tyr568 [NCI-PID]; Tyr570 [NCI-PID]; Tyr703 [NCI-PID]; Tyr721 [NCI-PID]; Tyr730 [NCI-PID]; Tyr936 [NCI-PID]
5. MAPK1: Thr185 [NCI-PID; PMID 11532940]; Tyr187 [NCI-PID; PMID 11532940]
6. MAPK3: Thr202 [NCI-PID; PMID 11532940]; Tyr204 [NCI-PID; PMID 11532940]
7. PRKD1: Ser738 [RLIMS-P; PMID 12407104]; Ser910 [NCI-PID; PMID 10644509]
8. PTPN12: Ser435 [RLIMS-P; PMID 7520867]
9. SDC2: Ser187 [NCI-PID; PMID 12507425, 8528141, 9244383]; Ser188 [NCI-PID; PMID 12507425, 8528141, 9244383]

Upstream protein: PRRT2
Protein name: Proline-rich transmembrane protein 2